CTP biosynthesis via de novo pathway in Plasmodium reichenowi

Class: Pyrimidine metabolism. Proteins placed by automatic annotation (unreviewed entries).

Sub-pathway: CTP from UDP
Step 2 of 2: CTP synthase (glutamine hydrolyzing) (EC 6.3.4.2). Genes: PRCDC_1409500 (A0A060S4E5)
  UTP + L-glutamine + ATP + H2O = CTP + L-glutamate + ADP + phosphate + 2 H(+) [RHEA:26426]
